Pathway: beta-Lactam resistance - Cellulomonas chengniuliangii
KEGG pathway cche01501
Organism: Cellulomonas chengniuliangii (Prokaryotes > Bacteria > Actinomycetota > Cellulomonas)
Projected from a reference pathway through KEGG orthologs, so not all of it need apply to this organism.
Class: Human Diseases > Drug resistance: antimicrobial

## Interactions and regulation (reference wiring, genes placed by orthology)
beta-Lactam antibiotics inhibits NP064_09810 [ftsI].
beta-Lactam antibiotics indirectly activates NP064_04375 [oppA] group (NP064_04375 [oppA], NP064_11170 [oppA], NP064_04380 [oppB], NP064_11165 [oppB], NP064_04385 [oppC], NP064_11160 [oppC], NP064_07290 [oppD], NP064_04370 [oppF], NP064_04390 [oppF], NP064_07045 [oppF], NP064_11155 [oppF], NP064_07295 [oppF]).

## Genes
NP064_04375: ABC transporter substrate-binding protein [K15580]
NP064_11170: ABC transporter substrate-binding protein [K15580]
NP064_04380: ABC transporter permease [K15581]
NP064_11165: ABC transporter permease [K15581]
NP064_04385: ABC transporter permease [K15582]
NP064_11160: ABC transporter permease [K15582]
NP064_04370: ABC transporter ATP-binding protein [K10823]
NP064_04390: ABC transporter ATP-binding protein [K10823]
NP064_07045: ABC transporter ATP-binding protein [K10823]
NP064_07290: ABC transporter ATP-binding protein [K15583]
NP064_11155: ABC transporter ATP-binding protein [K10823]
NP064_07295: ATP-binding cassette domain-containing protein [K10823]
NP064_09810: penicillin-binding protein 2 [K03587; EC 3.4.16.4]
